Glycolysis in Clostridium sartagoforme

Class: Carbohydrate degradation. Proteins placed by automatic annotation (unreviewed entries).

Sub-pathway: D-glyceraldehyde 3-phosphate and glycerone phosphate from D-glucose
Step 2 of 4: glucose-6-phosphate isomerase (EC 5.3.1.9). Genes: pgi (E5347_15810, A0A4S2DDV6)
  alpha-D-glucose 6-phosphate = beta-D-fructose 6-phosphate [RHEA:11816]
Step 3 of 4: diphosphate--fructose-6-phosphate 1-phosphotransferase (EC 2.7.1.90). Genes: pfp (E5347_02680, A0A4S2DMZ5)
  beta-D-fructose 6-phosphate + diphosphate = beta-D-fructose 1,6-bisphosphate + phosphate + H(+) [RHEA:13613]
Step 3 of 4: 6-phosphofructokinase (EC 2.7.1.11). Genes: pfkA (E5347_12965, A0A4S2DH17), pfkA (E5347_11415, A0A4S2DIC8)
  beta-D-fructose 6-phosphate + ATP = beta-D-fructose 1,6-bisphosphate + ADP + H(+) [RHEA:16109]

Sub-pathway: D-glyceraldehyde 3-phosphate from glycerone phosphate
Step 1 of 1: triose-phosphate isomerase (EC 5.3.1.1). Genes: tpiA (E5347_13675, A0A4V3RKU0)
  D-glyceraldehyde 3-phosphate = dihydroxyacetone phosphate [RHEA:18585]

Sub-pathway: pyruvate from D-glyceraldehyde 3-phosphate
Step 2 of 5: phosphoglycerate kinase (EC 2.7.2.3). Genes: pgk (E5347_13680, A0A4S2DJV4)
  (2R)-3-phosphoglycerate + ATP = (2R)-3-phospho-glyceroyl phosphate + ADP [RHEA:14801]
Step 3 of 5: phosphoglycerate mutase (2,3-diphosphoglycerate-dependent) (EC 5.4.2.11); phosphoglycerate mutase (2,3-diphosphoglycerate-independent) (EC 5.4.2.12). Genes: gpmA (E5347_13975, A0A4S2DFZ4), gpmI (E5347_13670, A0A4S2DGL4)
  (2R)-2-phosphoglycerate = (2R)-3-phosphoglycerate [RHEA:15901]
Step 4 of 5: phosphopyruvate hydratase (EC 4.2.1.11). Genes: eno (E5347_13615, A0A4S2DGK6)
  (2R)-2-phosphoglycerate = phosphoenolpyruvate + H2O [RHEA:10164]
Step 5 of 5: pyruvate kinase (EC 2.7.1.40). Genes: pyk (E5347_12960, A0A4S2DH29), pyk (E5347_07175, A0A4S2DK36), E5347_01925 (A0A4S2DNC5)
  pyruvate + ATP = phosphoenolpyruvate + ADP + H(+) [RHEA:18157]
